# Predicted complex PCDHB13-ROR1-SEMA7A-SH2D1B and others
Organism: Homo sapiens
Complex Portal accession: CPX-17897

Components:
1. SH2D1B (SH2 domain-containing protein 1B, UniProt O14796)
2. SEMA7A (Semaphorin-7A, UniProt O75326)
3. SIRPA (Tyrosine-protein phosphatase non-receptor type substrate 1, UniProt P78324)
4. ROR1 (Inactive tyrosine-protein kinase transmembrane receptor ROR1, UniProt Q01973)
5. SIRPB1 (Signal-regulatory protein beta-1 isoform 3, UniProt Q5TFQ8)
6. SIRPG (Signal-regulatory protein gamma, UniProt Q9P1W8)
7. PCDHB13 (Protocadherin beta-13, UniProt Q9Y5F0)

hu.MAP: huMAP3_13560.1
Evidence: machine learning method evidence used in automatic assertion (ECO:0008004)